A KEGG organism pathway
Organism: Acidiferrobacter sp. SPIII_3 (Prokaryotes > Bacteria > other Gammaproteobacteria > Acidiferrobacter)
Derived from the reference map by orthology, which does not show that the pathway is active here.

Reactions
Formaldehyde => Formate. Formaldehyde + NAD+ + H2O <=> Formate + NADH + H+ (R00604, EC 1.2.1.46). Catalysed by glutathione-independent formaldehyde dehydrogenase: C4901_03990.
trans-3-Chloro-2-propene-1-ol => trans-3-Chloroallyl aldehyde. trans-3-Chloro-2-propene-1-ol + NAD+ <=> trans-3-Chloroallyl aldehyde + NADH + H+ (R05233, EC 1.1.1.1). Catalysed by S-(hydroxymethyl)glutathione dehydrogenase / alcohol dehydrogenase: C4901_12330.
cis-3-Chloro-2-propene-1-ol => cis-3-Chloroallyl aldehyde. cis-3-Chloro-2-propene-1-ol + NAD+ <=> cis-3-Chloroallyl aldehyde + NADH + H+ (R05234, EC 1.1.1.1). Catalysed by S-(hydroxymethyl)glutathione dehydrogenase / alcohol dehydrogenase: C4901_12330.
Acetylene => Ethylene. Acetylene + Reduced ferredoxin + 2 H+ + ATP + H2O <=> Ethylene + Oxidized ferredoxin + ADP + Orthophosphate (R05496, EC 1.18.6.1). Catalysed by nitrogenase molybdenum-iron protein alpha chain: nifD (C4901_14745); nitrogenase iron protein NifH: nifH (C4901_14750); nitrogenase molybdenum-iron protein beta chain: nifK (C4901_14740).

This pathway is Chloroalkane and chloroalkene degradation - Acidiferrobacter sp. SPIII_3.
KEGG pathway acii00625
Class: Metabolism > Xenobiotics biodegradation and metabolism
